L-homocysteine biosynthesis in Pedobacter insulae

Class: Amino-acid biosynthesis. Proteins placed by automatic annotation (unreviewed entries).

Sub-pathway: L-homocysteine from S-adenosyl-L-homocysteine
Step 1 of 1: adenosylhomocysteinase (EC 3.13.2.1). Genes: ahcY (SAMN04489864_101479, A0A1I2TLV1)
  S-adenosyl-L-homocysteine + H2O = L-homocysteine + adenosine [RHEA:21708]
